Siroheme biosynthesis in Aedoeadaptatus nemausensis

Class: Porphyrin-containing compound metabolism. Proteins placed by automatic annotation (unreviewed entries).

Other members. Genes: PEPNEM18_00250 (A0A6V6XZ23)
